L-isoleucine biosynthesis in Bhargavaea ginsengi

Class: Amino-acid biosynthesis. Proteins placed by automatic annotation (unreviewed entries).

Sub-pathway: 2-oxobutanoate from L-threonine
Step 1 of 1: threonine ammonia-lyase (EC 4.3.1.19). Genes: ilvA (SAMN04488127_1548, A0A1H6XP53)
  L-threonine = 2-oxobutanoate + NH4(+) [RHEA:22108]

Sub-pathway: L-isoleucine from 2-oxobutanoate
Step 1 of 4: acetolactate synthase (EC 2.2.1.6). Genes: SAMN04488127_1976 (A0A1H6Z6M0), SAMN04488127_1975 (A0A1H6ZCA7)
  2 pyruvate + H(+) = (2S)-2-acetolactate + CO2 [RHEA:25249]
Step 2 of 4: ketol-acid reductoisomerase (NADP(+)) (EC 1.1.1.86); ketol-acid reductoisomerase [NAD(P)(+)] (EC 1.1.1.383). Genes: ilvC (SAMN04488127_1974, A0A1H6Z8H0)
  (2R)-2,3-dihydroxy-3-methylbutanoate + NADP(+) = (2S)-2-acetolactate + NADPH + H(+) [RHEA:22068]
  (2R,3R)-2,3-dihydroxy-3-methylpentanoate + NADP(+) = (S)-2-ethyl-2-hydroxy-3-oxobutanoate + NADPH + H(+) [RHEA:13493]
Step 3 of 4: dihydroxy-acid dehydratase (EC 4.2.1.9). Genes: ilvD (SAMN04488127_1977, A0A1H6Z8T5)
  (2R,3R)-2,3-dihydroxy-3-methylpentanoate = (S)-3-methyl-2-oxopentanoate + H2O [RHEA:27694]
  (2R)-2,3-dihydroxy-3-methylbutanoate = 3-methyl-2-oxobutanoate + H2O [RHEA:24809]
Step 4 of 4: branched-chain-amino-acid transaminase (EC 2.6.1.42). Genes: SAMN04488127_1080 (A0A1H6WAB0)
  L-isoleucine + 2-oxoglutarate = (S)-3-methyl-2-oxopentanoate + L-glutamate [RHEA:24801]
  L-valine + 2-oxoglutarate = 3-methyl-2-oxobutanoate + L-glutamate [RHEA:24813]
  L-leucine + 2-oxoglutarate = 4-methyl-2-oxopentanoate + L-glutamate [RHEA:18321]
